Slc35b4
Organism: Mus musculus (translated from human by orthology)
Identifier: Q8CIA5
Protein name: Nucleotide sugar transporter SLC35B4

Regulation collected from pathway and interaction resources:
1. Ar (Androgen receptor) regulates transcription of Slc35b4 [HTRIdb; PMID 20610535]
2. Binding partners, no direction known: Creb3l1 [HuRI, IntAct; PMID 25416956, 32296183]